D-Glutamine and D-glutamate metabolism in Paenibacillus oralis
Subsystem of 2490856.3 (emmamglass/ProbioticsAndWomensHealth), a genome-scale metabolic model of Paenibacillus oralis. It holds 4 reactions and 9 genes.
The model file names no subsystems; reactions are grouped by the subsystem or pathway that their identifiers have in BiGG, VMH, KEGG or MetaCyc, so a group may be only a fragment of its pathway.
Identifiers like mcg:GL4_0392 are KEGG genes, often of other species, which seem to stand in for this genome's matching genes.

reaction | equation | compartment | EC | gene rule | PMID
rxn02286_c: UDP-N-acetylmuramate:L-alanine ligase (ADP-forming) | UDP-MurNAc + ATP + L-Alanine → UDP-N-acetylmuramoyl-L-alanine + ADP + Phosphate + H+ | cytosol | 6.3.2.8 | mcg:GL4_0392 or vig:BKP57_02770 or plen:EIM92_10180 | -
rxn02008_c: UDP-N-acetylmuramoyl-L-alanine:D-glutamate ligase(ADP-forming) | UDP-N-acetylmuramoyl-L-alanine + ATP + D-Glutamate → UDP-N-acetylmuramoyl-L-alanyl-D-glutamate + ADP + Phosphate + H+ | cytosol | 6.3.2.9 | plut:EI981_08600 | -
rxn00193_c: Glutamate Racemase | L-Glutamate ⇌ D-Glutamate | cytosol | 5.1.1.3 | plen:EIM92_19255 or ocn:CUC15_10025 | -
rxn01153_c: D-Glutamine amidohydrolase | D-Glutamine + H2O → NH3 + D-Glutamate | cytosol | 3.5.1.2, 3.5.1.35, 3.5.1.38 | brq:CIT40_12385 or hht:F506_08165 or pyg:AWM70_06145 | -

Genes: mcg:GL4_0392, vig:BKP57_02770, plen:EIM92_10180, plen:EIM92_19255, ocn:CUC15_10025, brq:CIT40_12385, hht:F506_08165, pyg:AWM70_06145, plut:EI981_08600